Quorum sensing - Sulfonitrofixus jiaomeiensis
KEGG pathway sji02024
Organism: Sulfonitrofixus jiaomeiensis (Prokaryotes > Bacteria > Campylobacterota > Sulfonitrofixus)
Projected from a reference pathway through KEGG orthologs, so not all of it need apply to this organism.
Only part of this genome's gene assignments is listed here.
Class: Cellular Processes > Cellular community - prokaryotes

Quorum sensing (QS) is a regulatory system that allows bacteria to share information about cell density and adjust gene expression accordingly. All QS bacteria produce and release chemical signal molecules called autoinducers (AIs) that increase in concentration as a function of cell density. The most commonly studied AIs belong to one of the following three categories: acylated homoserine lactones, also referred to as AI-1, used by Gram-negative bacteria; peptide signals, used by Gram-positive bacteria; and AI-2, used by both Gram-negative and Gram-positive bacteria. QS can be divided into at least 4 steps: production of AIs by the bacterial cell; release of AIs, either actively or passively, into the surrounding environment; recognition of AIs by specific receptors; and leading to changes in gene regulation once they exceed a threshold concentration. The processes controlled by QS include virulence, competence, conjugation, antibiotic production, motility, sporulation, and biofilm formation.

## Genes
- ribA (WCY20_02335): GTP cyclohydrolase II [K01497; EC 3.5.4.25]
- WCY20_00285: AMP-binding protein [K01897; EC 6.2.1.3]
- WCY20_12845: long-chain fatty acid--CoA ligase [K01897; EC 6.2.1.3]
- secA (WCY20_07590): preprotein translocase subunit SecA [K03070; EC 7.4.2.8]
- secE (WCY20_12055): preprotein translocase subunit SecE [K03073]
- secG (WCY20_13930): preprotein translocase subunit SecG [K03075]
- secY (WCY20_01670): preprotein translocase subunit SecY [K03076]
- ffh (WCY20_11435): signal recognition particle subunit SRP54 [K03106; EC 3.6.5.4]
- yajC (WCY20_02500): preprotein translocase subunit YajC [K03210]
- yidC (WCY20_04060): YidC/Oxa1 family membrane protein insertase [K03217]
- lsrK (WCY20_01405): autoinducer-2 kinase [K11216; EC 2.7.1.189]
- ribD (WCY20_03830): diaminohydroxyphosphoribosylaminopyrimidine deaminase / 5-amino-6-(5-phosphoribosylamino)uracil reductase [K11752; EC 3.5.4.26, 1.1.1.193]
- WCY20_13730: efflux transporter outer membrane subunit [K18139]
